GDP-L-fucose biosynthesis via de novo pathway in Hibiscus syriacus

Class: Nucleotide-sugar biosynthesis. Proteins placed by automatic annotation (unreviewed entries).

Sub-pathway: GDP-L-fucose from GDP-alpha-D-mannose
Step 2 of 2: GDP-L-fucose synthase (EC 1.1.1.271). Genes: F3Y22_tig00112632pilonHSYRG00025 (A0A6A2XTK6), F3Y22_tig00111238pilonHSYRG00444 (A0A6A2YUE6), F3Y22_tig00110560pilonHSYRG00037 (A0A6A3AAY9)
  GDP-beta-L-fucose + NADP(+) = GDP-4-dehydro-alpha-D-rhamnose + NADPH + H(+) [RHEA:18885]
